CTP biosynthesis via de novo pathway in Brassica oleracea var. oleracea

Class: Pyrimidine metabolism. Proteins placed by automatic annotation (unreviewed entries).

Sub-pathway: CTP from UDP
Step 2 of 2: CTP synthase (glutamine hydrolyzing) (EC 6.3.4.2). Genes: Bo1g022350 (A0A0D3A4L5), Bo1g139050 (A0A0D3AE69), Bo2g100290 (A0A0D3ASA5), Bo3g065090 (A0A0D3BAZ7), Bo4g039200 (A0A0D3BS00), Bo5g064420 (A0A0D3CF06), Bo5g133320 (A0A0D3CKU4), Bo7g041290 (A0A0D3D5P8), Bo7g107100 (A0A0D3DF62)
  UTP + L-glutamine + ATP + H2O = CTP + L-glutamate + ADP + phosphate + 2 H(+) [RHEA:26426]

Not placed at a step:
Other members. Genes: Bo3g071690 (A0A0D3BC10), Bo5g117210 (A0A0D3CIS4), Bo5g137800 (A0A0D3CLJ4)
